23S rRNA modification in Leadbettera azotonutricia ZAS-9

Genome GCF_000214355.1 (Spirochaetota); 8 of 12 orthologous groups present.

- RlmE, 23S rRNA U2552 (ribose-2'-O)-methylase RlmE/FtsJ (COG0293; EC 2.1.1.166): TREAZ_RS14795 (WP_015712700.1, 212 aa)
- RlmJ, 23S rRNA A2030 N6-methylase RlmJ (COG2961; EC 2.1.1.266): TREAZ_RS13440 (WP_043923108.1, 280 aa)
- RlmK, 23S rRNA G2069 N7-methylase RlmK or C1962 C5-methylase RlmI (COG1092; EC 2.1.1.264): TREAZ_RS04615 (WP_015710650.1, 444 aa), TREAZ_RS10385 (WP_015711804.1, 337 aa)
- RlmL, 23S rRNA G2445 N2-methylase RlmL (COG0116; EC 2.1.1.173): TREAZ_RS02060 (WP_015710137.1, 385 aa)
- RlmM, 23S rRNA C2498 (ribose-2'-O)-methylase RlmM (COG2933; EC 2.1.1.186): TREAZ_RS02440 (WP_015710210.1, 313 aa)
- RlmN, 23S rRNA A2503 and tRNA A37 adenine C2-methylase RlmN (COG0820; EC 2.1.1.192): TREAZ_RS07990 (WP_015711324.1, 357 aa)
- RlhA, 23S rRNA C2501 and tRNA U34 5'-hydroxylation protein RlhA/YrrN/YrrO (COG0826): TREAZ_RS00455 (WP_015709808.1, 751 aa), TREAZ_RS11360 (WP_015712007.1, 399 aa)
- RluA, 23S rRNA- or tRNA-specific pseudouridine synthase RluA (COG0564; EC 5.4.99.28;EC 5.4.99.29): TREAZ_RS00995 (WP_015709919.1, 253 aa), TREAZ_RS05760 (WP_015710878.1, 215 aa), TREAZ_RS06995 (WP_015711129.1, 221 aa), TREAZ_RS07665 (WP_015711259.1, 299 aa), TREAZ_RS07675 (WP_015711261.1, 255 aa), TREAZ_RS09605 (WP_015711645.1, 326 aa), TREAZ_RS13880 (WP_015712516.1, 224 aa)
Not found in this genome: RlmF (COG3129), RlmH (COG1576), MrnC (COG1939), YhaM (COG3481)
